Organism: Solanum tuberosum
Source: MapMan bin assignment (PLAZA 5.0)

Genes assigned to this bin (4):
- AOX (ubiquinol oxidase 1, mitochondrial-like)
- LOC102581100 (ubiquinol oxidase, mitochondrial)
- LOC102589114 (ubiquinol oxidase 2, mitochondrial-like)
- PGSC0003DMG400018484

MapMan bin: Cellular respiration > oxidative phosphorylation > alternative NAD(P)H dehydrogenase activities > alternative oxidase (AOx)
Identifier: 2.4.2.2
Parent bin: Cellular respiration > oxidative phosphorylation > alternative NAD(P)H dehydrogenase activities
